One subsystem of EMBL GEMs Hirschia maritima DSM 19733, a genome-scale metabolic model of Hirschia maritima DSM 19733: 20 reactions and 22 genes.
The model file names no subsystems; reactions are grouped by the subsystem or pathway that their identifiers have in BiGG, VMH, KEGG or MetaCyc, so a group may be only a fragment of its pathway.

reaction | equation | compartment | EC | gene rule | PMID
Enolase | D-Glycerate 2-phosphate <=> H2O + Phosphoenolpyruvate | cytosol | 4.2.1.11 | WP_018995556.1 or WP_018996928.1 | -
Pyruvate kinase | ADP + H+ + Phosphoenolpyruvate => ATP + Pyruvate | cytosol | 2.7.1.40 | WP_018996139.1 or WP_018996997.1 | -
Fructose-bisphosphate aldolase | D-Fructose 1,6-bisphosphate <=> Dihydroxyacetone phosphate + Glyceraldehyde 3-phosphate | cytosol | 4.1.2.13 | WP_018997505.1 | -
Triose-phosphate isomerase | Dihydroxyacetone phosphate <=> Glyceraldehyde 3-phosphate | cytosol | 5.3.1.1 | WP_018997504.1 or WP_033404703.1 | -
Fructose 6-phosphate aldolase | D-Fructose 6-phosphate <=> Dihydroxyacetone + Glyceraldehyde 3-phosphate | cytosol | 4.1.2 | - | -
Glyceraldehyde-3-phosphate dehydrogenase | Glyceraldehyde 3-phosphate + NAD+ + Phosphate <=> 3-Phospho-D-glyceroyl phosphate + H+ + NADH | cytosol | 1.2.1.59 | WP_018997502.1 | -
Glyceraldehyde-3-phosphate dehydrogenase (NAD(P)+) (phosphorylating) | 3-Phospho-D-glyceroyl phosphate + H+ + NADPH => Glyceraldehyde 3-phosphate + NADP+ + Phosphate | cytosol | 1.2.1.59 | WP_018997502.1 | -
Phosphoglycerate kinase | 3-Phospho-D-glycerate + ATP <=> 3-Phospho-D-glyceroyl phosphate + ADP | cytosol | 2.7.2.3 | WP_018997504.1 | -
Fructose-bisphosphatase | D-Fructose 1,6-bisphosphate + H2O => D-Fructose 6-phosphate + Phosphate | cytosol | 3.1.3.11 | WP_018995937.1 or WP_018996223.1 | -
Glucose-6-phosphate isomerase | D-Glucose 6-phosphate <=> D-Fructose 6-phosphate | cytosol | 5.3.1.9 | WP_018995926.1 | -
Glycine-cleavage complex | NAD+ + Dihydrolipolprotein => H+ + NADH + Lipoylprotein | cytosol | 1.8.1.4 | WP_018998034.1 | -
Hexokinase (D-glucose:ATP) | ATP + D-Glucose => ADP + D-Glucose 6-phosphate + H+ | cytosol | 2.7.1.2 | WP_018996999.1 | -
PEPCK re | GTP + Oxaloacetate => CO2 + GDP + Phosphoenolpyruvate | cytosol | 4.1.1.32 | WP_018996071.1 | -
Phosphoglycerate mutase | D-Glycerate 2-phosphate <=> 3-Phospho-D-glycerate | cytosol | 5.4.2.12 | WP_018997259.1 or WP_018997800.1 | -
1,4-alpha-glucan branching enzyme (glycogen -> bglycogen) | Glycogen => Branching glycogen | cytosol | 2.4.1.18 | WP_018996210.1 | -
Glycogen phosphorylase | Branching glycogen + Phosphate => D-Glucose 1-phosphate | cytosol | 2.4.1.1 | WP_018996209.1 | -
Glucose-1-phosphate adenylyltransferase | ATP + D-Glucose 1-phosphate + H+ => ADPglucose + Diphosphate | cytosol | 2.7.7.27 | WP_018995623.1 | -
Glycogen synthase (ADPGlc) | ADPglucose => ADP + Glycogen + H+ | cytosol | 2.4.1.21 | WP_018996211.1 or WP_018997244.1 | -
Glycogen phosphorylase | Glycogen + Phosphate => D-Glucose 1-phosphate | cytosol | - | WP_018996209.1 or WP_018996210.1 | -
Glycogen debranching enzyme (bglycogen -> glycogen) | Branching glycogen => Glycogen | cytosol | 2.4.1.18 | WP_018996212.1 | -

Subsystem: Glycolysis / Gluconeogenesis